One subsystem of EMBL GEMs Acholeplasma hippikon ATCC 29725, a genome-scale metabolic model of Acholeplasma hippikon ATCC 29725: 89 reactions and 9 genes.
The model file names no subsystems; reactions are grouped by the subsystem or pathway that their identifiers have in BiGG, VMH, KEGG or MetaCyc, so a group may be only a fragment of its pathway.

reaction | equation | compartment | EC | gene rule | PMID
2-acyl-glycerophospho-ethanolamine acyltransferase (n-C12:0) | 2-Acyl-sn-glycero-3-phosphoethanolamine (n-C12:0) + ATP + Dodecanoate (n-C12:0) -> AMP + Phosphatidylethanolamine (didodecanoyl, n-C12:0) + Diphosphate | cytosol | - | - | -
Acyl-(acyl carrier protein):phosphate acyltransferase (C12:0) | Dodecanoyl-ACP (n-C12:0ACP) + H+ + Phosphate -> Acyl carrier protein + Dodecanoly-phosphate (n-C12:0) | cytosol | - | WP_051658945.1 | -
Acyl-phosphate:glycerol-3-phosphate acyltransferase (C12:0) | Dodecanoly-phosphate (n-C12:0) + Glycerol 3-phosphate -> 1-dodecanoyl-sn-glycerol 3-phosphate + H+ + Phosphate | cytosol | - | WP_035369694.1 | -
1-tetradecanoyl-sn-glycerol 3-phosphate O-acyltransferase (n-C12:0) | 1-dodecanoyl-sn-glycerol 3-phosphate + Dodecanoyl-ACP (n-C12:0ACP) -> Acyl carrier protein + 1,2-didodecanoyl-sn-glycerol 3-phosphate | cytosol | 2.3.1.51 | WP_035369541.1 | -
CDP-diacylglycerol synthetase (n-C12:0) | CTP + H+ + 1,2-didodecanoyl-sn-glycerol 3-phosphate -> CDP-1,2-didodecanoylglycerol + Diphosphate | cytosol | 2.7.7.41 | WP_035369838.1 | -
Phosphatidylglycerol synthase (n-C12:0) | CDP-1,2-didodecanoylglycerol + Glycerol 3-phosphate -> CMP + H+ + Phosphatidylglycerophosphate (didodecanoyl, n-C12:0) | cytosol | 2.7.8.5 | WP_035369309.1 | -
Acyl-(acyl carrier protein):phosphate acyltransferase (C14:0) | H+ + Myristoyl-ACP (n-C14:0ACP) + Phosphate -> Acyl carrier protein + Tetradecanoyl-phosphate (n-C14:0) | cytosol | - | WP_051658945.1 | -
Acyl-phosphate:glycerol-3-phosphate acyltransferase (C14:0) | Glycerol 3-phosphate + Tetradecanoyl-phosphate (n-C14:0) -> 1-tetradecanoyl-sn-glycerol 3-phosphate + H+ + Phosphate | cytosol | - | WP_035369694.1 | -
1-tetradecanoyl-sn-glycerol 3-phosphate O-acyltransferase (n-C14:0) | 1-tetradecanoyl-sn-glycerol 3-phosphate + Myristoyl-ACP (n-C14:0ACP) -> Acyl carrier protein + 1,2-ditetradecanoyl-sn-glycerol 3-phosphate | cytosol | 2.3.1.51 | WP_035369541.1 | -
CDP-diacylglycerol synthetase (n-C14:0) | CTP + H+ + 1,2-ditetradecanoyl-sn-glycerol 3-phosphate -> CDP-1,2-ditetradecanoylglycerol + Diphosphate | cytosol | 2.7.7.41 | WP_035369838.1 | -
Phosphatidylglycerol synthase (n-C14:0) | CDP-1,2-ditetradecanoylglycerol + Glycerol 3-phosphate -> CMP + H+ + Phosphatidylglycerophosphate (ditetradecanoyl, n-C14:0) | cytosol | - | WP_035369309.1 | -
Phosphatidylglycerol phosphate phosphatase (n-C14:0) | H2O + Phosphatidylglycerophosphate (ditetradecanoyl, n-C14:0) -> Phosphatidylglycerol (ditetradecanoyl, n-C14:0) + Phosphate | cytosol | - | - | -
Phosphatidylserine syntase (n-C14:0) | CDP-1,2-ditetradecanoylglycerol + L-Serine -> CMP + H+ + Phosphatidylserine (ditetradecanoyl, n-C14:0) | cytosol | - | - | -
Phosphatidylserine decarboxylase (n-C14:0) | H+ + Phosphatidylserine (ditetradecanoyl, n-C14:0) -> CO2 + Phosphatidylethanolamine (ditetradecanoyl, n-C14:0) | cytosol | - | - | -
Acyl-(acyl carrier protein):phosphate acyltransferase (C14:1) | H+ + Phosphate + Cis-tetradec-7-enoyl-[acyl-carrier protein] (n-C14:1) -> Acyl carrier protein + Tetradecanoyl-phosphate (n-C14:1) | cytosol | - | WP_051658945.1 | -
Acyl-phosphate:glycerol-3-phosphate acyltransferase (C14:1) | Glycerol 3-phosphate + Tetradecanoyl-phosphate (n-C14:1) -> 1-tetradec-7-enoyl-sn-glycerol 3-phosphate + H+ + Phosphate | cytosol | - | WP_035369694.1 | -
1-tetradec-7-enoyl-sn-glycerol 3-phosphate O-acyltransferase (n-C14:1) | 1-tetradec-7-enoyl-sn-glycerol 3-phosphate + Cis-tetradec-7-enoyl-[acyl-carrier protein] (n-C14:1) -> Acyl carrier protein + 1,2-ditetradec-7-enoyl-sn-glycerol 3-phosphate | cytosol | 2.3.1.51 | WP_035369541.1 | -
Acyl-(acyl carrier protein):phosphate acyltransferase (C16:0) | H+ + Palmitoyl-ACP (n-C16:0ACP) + Phosphate -> Acyl carrier protein + Hexadecanoyl-phosphate (n-C16:0) | cytosol | - | WP_051658945.1 | -
Acyl-phosphate:glycerol-3-phosphate acyltransferase (C16:0) | Glycerol 3-phosphate + Hexadecanoyl-phosphate (n-C16:0) -> 1-hexadecanoyl-sn-glycerol 3-phosphate + H+ + Phosphate | cytosol | - | WP_035369694.1 | -
1-hexadecanoyl-sn-glycerol 3-phosphate O-acyltransferase (n-C16:0) | 1-hexadecanoyl-sn-glycerol 3-phosphate + Palmitoyl-ACP (n-C16:0ACP) -> Acyl carrier protein + 1,2-dihexadecanoyl-sn-glycerol 3-phosphate | cytosol | 2.3.1.51 | WP_035369541.1 | -
CDP-diacylglycerol synthetase (n-C16:0) | CTP + H+ + 1,2-dihexadecanoyl-sn-glycerol 3-phosphate -> CDP-1,2-dihexadecanoylglycerol + Diphosphate | cytosol | 2.7.7.41 | WP_035369838.1 | -
Phosphatidylglycerol synthase (n-C16:0) | CDP-1,2-dihexadecanoylglycerol + Glycerol 3-phosphate -> CMP + H+ + Phosphatidylglycerophosphate (dihexadecanoyl, n-C16:0) | cytosol | 2.7.8.5 | WP_035369309.1 | -
Phosphatidylserine syntase (n-C16:0) | CDP-1,2-dihexadecanoylglycerol + L-Serine -> CMP + H+ + Phosphatidylserine (dihexadecanoyl, n-C16:0) | cytosol | 2.7.8.8 | - | -
Phosphatidylserine decarboxylase (n-C16:0) | H+ + Phosphatidylserine (dihexadecanoyl, n-C16:0) -> CO2 + Phosphatidylethanolamine (dihexadecanoyl, n-C16:0) | cytosol | 4.1.1.65 | - | -
Acyl-(acyl carrier protein):phosphate acyltransferase (C16:1) | H+ + Cis-hexadec-9-enoyl-[acyl-carrier protein] (n-C16:1) + Phosphate -> Acyl carrier protein + Hexadecanoyl-phosphate (n-C16:1) | cytosol | - | WP_051658945.1 | -
Acyl-phosphate:glycerol-3-phosphate acyltransferase (C16:1) | Glycerol 3-phosphate + Hexadecanoyl-phosphate (n-C16:1) -> 1-hexadec-9-enoyl-sn-glycerol 3-phosphate + H+ + Phosphate | cytosol | - | WP_035369694.1 | -
1-hexadec-7-enoyl-sn-glycerol 3-phosphate O-acyltransferase (n-C16:1) | 1-hexadec-9-enoyl-sn-glycerol 3-phosphate + Cis-hexadec-9-enoyl-[acyl-carrier protein] (n-C16:1) -> Acyl carrier protein + 1,2-dihexadec-9-enoyl-sn-glycerol 3-phosphate | cytosol | 2.3.1.51 | WP_035369541.1 | -
CDP-diacylglycerol synthetase (n-C16:1) | CTP + H+ + 1,2-dihexadec-9-enoyl-sn-glycerol 3-phosphate -> CDP-1,2-dihexadec-9-enoylglycerol + Diphosphate | cytosol | 2.7.7.41 | WP_035369838.1 | -
Phosphatidylglycerol synthase (n-C16:1) | CDP-1,2-dihexadec-9-enoylglycerol + Glycerol 3-phosphate -> CMP + H+ + Phosphatidylglycerophosphate (dihexadec-9-enoyl, n-C16:1) | cytosol | 2.7.8.5 | WP_035369309.1 | -
Phosphatidylglycerol phosphate phosphatase (n-C16:1) | H2O + Phosphatidylglycerophosphate (dihexadec-9-enoyl, n-C16:1) -> Phosphatidylglycerol (dihexadec-9-enoyl, n-C16:1) + Phosphate | cytosol | 3.1.3.27 | - | -
Acyl-(acyl carrier protein):phosphate acyltransferase (C18:0) | H+ + Octadecanoyl-ACP (n-C18:0ACP) + Phosphate -> Acyl carrier protein + Octadecanoyl-phosphate (n-C18:0) | cytosol | - | WP_051658945.1 | -
Acyl-phosphate:glycerol-3-phosphate acyltransferase (C18:0) | Glycerol 3-phosphate + Octadecanoyl-phosphate (n-C18:0) -> 1-octadecanoyl-sn-glycerol 3-phosphate + H+ + Phosphate | cytosol | - | WP_035369694.1 | -
1-octadecanoyl-sn-glycerol 3-phosphate O-acyltransferase (n-C18:0) | 1-octadecanoyl-sn-glycerol 3-phosphate + Octadecanoyl-ACP (n-C18:0ACP) -> Acyl carrier protein + 1,2-dioctadecanoyl-sn-glycerol 3-phosphate | cytosol | 2.3.1.51 | WP_035369541.1 | -
CDP-diacylglycerol synthetase (n-C18:0) | CTP + H+ + 1,2-dioctadecanoyl-sn-glycerol 3-phosphate -> CDP-1,2-dioctadecanoylglycerol + Diphosphate | cytosol | 2.7.7.41 | WP_035369838.1 | -
Phosphatidylglycerol synthase (n-C18:0) | CDP-1,2-dioctadecanoylglycerol + Glycerol 3-phosphate -> CMP + H+ + Phosphatidylglycerophosphate (dioctadecanoyl, n-C18:0) | cytosol | 2.7.8.5 | WP_035369309.1 | -
Phosphatidylglycerol phosphate phosphatase (n-C18:0) | H2O + Phosphatidylglycerophosphate (dioctadecanoyl, n-C18:0) -> Phosphatidylglycerol (dioctadecanoyl, n-C18:0) + Phosphate | cytosol | 3.1.3.27 | - | -
Phosphatidylserine syntase (n-C18:0) | CDP-1,2-dioctadecanoylglycerol + L-Serine -> CMP + H+ + Phosphatidylserine (dioctadecanoyl, n-C18:0) | cytosol | 2.7.8.8 | - | -
Phosphatidylserine decarboxylase (n-C18:0) | H+ + Phosphatidylserine (dioctadecanoyl, n-C18:0) -> CO2 + Phosphatidylethanolamine (dioctadecanoyl, n-C18:0) | cytosol | 4.1.1.65 | - | -
Acyl-(acyl carrier protein):phosphate acyltransferase (C18:1) | H+ + Cis-octadec-11-enoyl-[acyl-carrier protein] (n-C18:1) + Phosphate -> Acyl carrier protein + Octadecanoyl-phosphate (n-C18:1) | cytosol | - | WP_051658945.1 | -
Acyl-phosphate:glycerol-3-phosphate acyltransferase (C18:1) | Glycerol 3-phosphate + Octadecanoyl-phosphate (n-C18:1) -> 1-octadec-11-enoyl-sn-glycerol 3-phosphate + H+ + Phosphate | cytosol | - | WP_035369694.1 | -
1-octadec-7-enoyl-sn-glycerol 3-phosphate O-acyltransferase (n-C18:1) | 1-octadec-11-enoyl-sn-glycerol 3-phosphate + Cis-octadec-11-enoyl-[acyl-carrier protein] (n-C18:1) -> Acyl carrier protein + 1,2-dioctadec-11-enoyl-sn-glycerol 3-phosphate | cytosol | 2.3.1.51 | WP_035369541.1 | -
CDP-diacylglycerol synthetase (n-C18:1) | CTP + H+ + 1,2-dioctadec-11-enoyl-sn-glycerol 3-phosphate -> CDP-1,2-dioctadec-11-enoylglycerol + Diphosphate | cytosol | 2.7.7.41 | WP_035369838.1 | -
Phosphatidylglycerol synthase (n-C18:1) | CDP-1,2-dioctadec-11-enoylglycerol + Glycerol 3-phosphate -> CMP + H+ + Phosphatidylglycerophosphate (dioctadec-11-enoyl, n-C18:1) | cytosol | 2.7.8.5 | WP_035369309.1 | -
Phosphatidylglycerol phosphate phosphatase (n-C18:1) | H2O + Phosphatidylglycerophosphate (dioctadec-11-enoyl, n-C18:1) -> Phosphatidylglycerol (dioctadec-11-enoyl, n-C18:1) + Phosphate | cytosol | 3.1.3.27 | - | -
Phosphatidylserine syntase (n-C18:1) | CDP-1,2-dioctadec-11-enoylglycerol + L-Serine -> CMP + H+ + Phosphatidylserine (dioctadec-11-enoyl, n-C18:1) | cytosol | 2.7.8.8 | - | -
Phosphatidylserine decarboxylase (n-C18:1) | H+ + Phosphatidylserine (dioctadec-11-enoyl, n-C18:1) -> CO2 + Phosphatidylethanolamine (dioctadec-11-enoyl, n-C18:1) | cytosol | 4.1.1.65 | - | -
Diacylglycerol kinase (n-C16:0) | 1,2-Diacyl-sn-glycerol (dihexadecanoyl, n-C16:0) + ATP -> ADP + H+ + 1,2-dihexadecanoyl-sn-glycerol 3-phosphate | cytosol | 2.7.1.107 | - | -
Lysophospholipase L2 (2-acylglycerophosphotidate, n-C14:1) | 2-tetradec-7-enoyl-sn-glycerol 3-phosphate + H2O -> Glycerol 3-phosphate + 2 H+ + Tetradecenoate (n-C14:1) | cytosol | 3.1.1.5 | - | -
Glycerol-3-phosphate acyltransferase (C12:0) | Dodecanoyl-ACP (n-C12:0ACP) + Glycerol 3-phosphate -> 1-dodecanoyl-sn-glycerol 3-phosphate + Acyl carrier protein | cytosol | 2.3.1.15 | WP_051658945.1 | -
Glycerol-3-phosphate acyltransferase (C14:0) | Glycerol 3-phosphate + Myristoyl-ACP (n-C14:0ACP) -> 1-tetradecanoyl-sn-glycerol 3-phosphate + Acyl carrier protein | cytosol | 2.3.1.15 | WP_051658945.1 | -
Glycerol-3-phosphate acyltransferase (C16:0) | Glycerol 3-phosphate + Palmitoyl-ACP (n-C16:0ACP) -> 1-hexadecanoyl-sn-glycerol 3-phosphate + Acyl carrier protein | cytosol | 2.3.1.15 | WP_035369694.1 or WP_051658945.1 | -
Glycerol-3-phosphate acyltransferase (C16:1) | Glycerol 3-phosphate + Cis-hexadec-9-enoyl-[acyl-carrier protein] (n-C16:1) -> 1-hexadec-9-enoyl-sn-glycerol 3-phosphate + Acyl carrier protein | cytosol | 2.3.1.15 | WP_035369694.1 or WP_051658945.1 | -
Glycerol-3-phosphate acyltransferase (C18:0) | Glycerol 3-phosphate + Octadecanoyl-ACP (n-C18:0ACP) -> 1-octadecanoyl-sn-glycerol 3-phosphate + Acyl carrier protein | cytosol | 2.3.1.15 | WP_035369694.1 or WP_051658945.1 | -
Glycerol-3-phosphate acyltransferase (C18:1) | Glycerol 3-phosphate + Cis-octadec-11-enoyl-[acyl-carrier protein] (n-C18:1) -> 1-octadec-11-enoyl-sn-glycerol 3-phosphate + Acyl carrier protein | cytosol | 2.3.1.15 | WP_035369694.1 or WP_051658945.1 | -
Glycerol-3-phosphate dehydrogenase (NAD) | Glycerol 3-phosphate + NAD+ <-> Dihydroxyacetone phosphate + H+ + NADH | cytosol | 1.1.1.94 | WP_035369343.1 | -
2-acyl-glycerophospho-ethanolamine acyltransferase (n-C14:1) | 2-Acyl-sn-glycero-3-phosphoethanolamine (n-C14:1) + ATP + Tetradecenoate (n-C14:1) -> AMP + Phosphatidylethanolamine (ditetradec-7-enoyl, n-C14:1) + Diphosphate | cytosol | - | - | -
Lysophospholipase L2 (2-acylglycerophosphoethanolamine, n-C14:0) | 2-Acyl-sn-glycero-3-phosphoethanolamine (n-C14:0) + H2O -> Sn-Glycero-3-phosphoethanolamine + H+ + Tetradecanoate (n-C14:0) | cytosol | - | - | -
Glycerophosphodiester phosphodiesterase (Glycerophosphoethanolamine) | Sn-Glycero-3-phosphoethanolamine + H2O -> Ethanolamine + Glycerol 3-phosphate + H+ | cytosol | 3.1.4.46 | WP_035368415.1 or WP_035369912.1 | -
Lysophospholipase L2 (2-acylglycerophosphoethanolamine, n-C16:0) | 2-Acyl-sn-glycero-3-phosphoethanolamine (n-C16:0) + H2O -> Sn-Glycero-3-phosphoethanolamine + H+ + Hexadecanoate (n-C16:0) | cytosol | 3.1.1.5 | WP_035369692.1 | -
2-acyl-glycerophospho-glycerol acyltransferase (n-C16:0) | 2-Acyl-sn-glycero-3-phosphoglycerol (n-C16:0) + ATP + Hexadecanoate (n-C16:0) -> AMP + Phosphatidylglycerol (dihexadecanoyl, n-C16:0) + Diphosphate | cytosol | - | - | -
Lysophospholipase L2 (2-acylglycerophosphoethanolamine, n-C18:0) | 2-Acyl-sn-glycero-3-phosphoethanolamine (n-C18:0) + H2O -> Sn-Glycero-3-phosphoethanolamine + H+ + Octadecanoate (n-C18:0) | cytosol | 3.1.1.5 | WP_035369692.1 | -
Lysophospholipase L2 (2-acylglycerophosphoethanolamine, n-C18:1) | 2-Acyl-sn-glycero-3-phosphoethanolamine (n-C18:1) + H2O -> Sn-Glycero-3-phosphoethanolamine + H+ + Octadecenoate (n-C18:1) | cytosol | - | - | -
Lysophospholipase L2 (2-acylglycerophosphoglycerol, n-C14:0) | 2-Acyl-sn-glycero-3-phosphoglycerol (n-C14:0) + H2O -> Glycerophosphoglycerol + H+ + Tetradecanoate (n-C14:0) | cytosol | - | - | -
Glycerophosphodiester phosphodiesterase (Glycerophosphoglycerol) | Glycerophosphoglycerol + H2O -> Glycerol + Glycerol 3-phosphate + H+ | cytosol | 3.1.4.46 | WP_035368415.1 or WP_035369912.1 | -
Lysophospholipase L2 (2-acylglycerophosphoglycerol, n-C16:0) | 2-Acyl-sn-glycero-3-phosphoglycerol (n-C16:0) + H2O -> Glycerophosphoglycerol + H+ + Hexadecanoate (n-C16:0) | cytosol | - | - | -
Lysophospholipase L2 (2-acylglycerophosphoglycerol, n-C16:1) | 2-Acyl-sn-glycero-3-phosphoglycerol (n-C16:1) + H2O -> Glycerophosphoglycerol + H+ + Hexadecenoate (n-C16:1) | cytosol | - | - | -
2-acyl-glycerophospho-ethanolamine acyltransferase (n-C16:1) | 2-Acyl-sn-glycero-3-phosphoethanolamine (n-C16:1) + ATP + Hexadecenoate (n-C16:1) -> AMP + Phosphatidylethanolamine (dihexadec-9enoyl, n-C16:1) + Diphosphate | cytosol | - | - | -
Lysophospholipase L2 (2-acylglycerophosphoglycerol, n-C18:1) | 2-Acyl-sn-glycero-3-phosphoglycerol (n-C18:1) + H2O -> Glycerophosphoglycerol + H+ + Octadecenoate (n-C18:1) | cytosol | - | - | -
Phosphatidate phosphatase (periplasmic, n-C16:0) | H2O + 1,2-dihexadecanoyl-sn-glycerol 3-phosphate -> 1,2-Diacyl-sn-glycerol (dihexadecanoyl, n-C16:0) + Phosphate | periplasm | 3.1.3.4 | - | -
Phosphatidylglycerol phosphate phosphatase (periplasm, n-C14:0) | H2O + Phosphatidylglycerophosphate (didodecanoyl, n-C12:0) -> Phosphatidylglycerol (didodecanoyl, n-C12:0) + Phosphate | periplasm | 3.1.3.27 | - | -
Phospholipase A2 (phosphatidylglycerol, n-C12:0) (periplasm) | H2O + Phosphatidylglycerol (didodecanoyl, n-C12:0) -> 1-Acyl-sn-glycero-3-phosphoglycerol (n-C12:0) + Dodecanoate (n-C12:0) + H+ | periplasm | - | - | -
Lysophospholipase L1 (2-acylglycerophosphoglycerol, n-C12:0) (periplasm) | 1-Acyl-sn-glycero-3-phosphoglycerol (n-C12:0) + H2O -> Dodecanoate (n-C12:0) + Glycerophosphoglycerol + H+ | periplasm | - | - | -
Phosphatidylglycerol phosphate phosphatase (periplasm, n-C16:0) | H2O + Phosphatidylglycerophosphate (dihexadecanoyl, n-C16:0) -> Phosphatidylglycerol (dihexadecanoyl, n-C16:0) + Phosphate | periplasm | 3.1.3.27 | - | -
Phospholipase A1 (phosphatidylglycerol, n-C16:0) (periplasm) | H2O + Phosphatidylglycerol (dihexadecanoyl, n-C16:0) -> 2-Acyl-sn-glycero-3-phosphoglycerol (n-C16:0) + H+ + Hexadecanoate (n-C16:0) | periplasm | - | - | -
Phosphatidylglycerol phosphate phosphatase (periplasm, n-C16:1) | H2O + Phosphatidylglycerophosphate (dihexadec-9-enoyl, n-C16:1) -> Phosphatidylglycerol (dihexadec-9-enoyl, n-C16:1) + Phosphate | periplasm | 3.1.3.27 | - | -
Phospholipase A1 (phosphatidylglycerol, n-C16:1) (periplasm) | H2O + Phosphatidylglycerol (dihexadec-9-enoyl, n-C16:1) -> 2-Acyl-sn-glycero-3-phosphoglycerol (n-C16:1) + H+ + Hexadecenoate (n-C16:1) | periplasm | - | - | -
Phospholipase A1 (phosphatidate, n-C14:1) (periplasm) | H2O + 1,2-ditetradec-7-enoyl-sn-glycerol 3-phosphate -> 2-tetradec-7-enoyl-sn-glycerol 3-phosphate + Tetradecenoate (n-C14:1) | periplasm | 3.1.1.32 | - | -
Phospholipase A1 (phosphatidylethanolamine, n-C12:0) (periplasm) | H2O + Phosphatidylethanolamine (didodecanoyl, n-C12:0) -> 2-Acyl-sn-glycero-3-phosphoethanolamine (n-C12:0) + Dodecanoate (n-C12:0) + H+ | periplasm | - | - | -
Phospholipase A1 (phosphatidylethanolamine, n-C14:0) (periplasm) | H2O + Phosphatidylethanolamine (ditetradecanoyl, n-C14:0) -> 2-Acyl-sn-glycero-3-phosphoethanolamine (n-C14:0) + H+ + Tetradecanoate (n-C14:0) | periplasm | - | - | -
Phospholipase A1 (phosphatidylethanolamine, n-C14:1) (periplasm) | H2O + Phosphatidylethanolamine (ditetradec-7-enoyl, n-C14:1) -> 2-Acyl-sn-glycero-3-phosphoethanolamine (n-C14:1) + H+ + Tetradecenoate (n-C14:1) | periplasm | - | - | -
Phospholipase A1 (phosphatidylethanolamine, n-C16:0) (periplasm) | H2O + Phosphatidylethanolamine (dihexadecanoyl, n-C16:0) -> 2-Acyl-sn-glycero-3-phosphoethanolamine (n-C16:0) + H+ + Hexadecanoate (n-C16:0) | periplasm | 3.1.1.32 | - | -
Phospholipase A1 (phosphatidylethanolamine, n-C16:1) (periplasm) | H2O + Phosphatidylethanolamine (dihexadec-9enoyl, n-C16:1) -> 2-Acyl-sn-glycero-3-phosphoethanolamine (n-C16:1) + H+ + Hexadecenoate (n-C16:1) | periplasm | - | - | -
Phospholipase A1 (phosphatidylethanolamine, n-C18:1) (periplasm) | H2O + Phosphatidylethanolamine (dioctadec-11-enoyl, n-C18:1) -> 2-Acyl-sn-glycero-3-phosphoethanolamine (n-C18:1) + H+ + Octadecenoate (n-C18:1) | periplasm | - | - | -
Phospholipase A1 (phosphatidylglycerol, n-C14:0) (periplasm) | H2O + Phosphatidylglycerol (ditetradecanoyl, n-C14:0) -> 2-Acyl-sn-glycero-3-phosphoglycerol (n-C14:0) + H+ + Tetradecanoate (n-C14:0) | periplasm | - | - | -
Phospholipase A1 (phosphatidylglycerol, n-C18:1) (periplasm) | H2O + Phosphatidylglycerol (dioctadec-11-enoyl, n-C18:1) -> 2-Acyl-sn-glycero-3-phosphoglycerol (n-C18:1) + H+ + Octadecenoate (n-C18:1) | periplasm | - | - | -
Phospholipase A2 (phosphatidate, n-C12:0) (periplasm) | H2O + 1,2-didodecanoyl-sn-glycerol 3-phosphate -> 1-dodecanoyl-sn-glycerol 3-phosphate + Dodecanoate (n-C12:0) + H+ | periplasm | 3.1.1.4 | - | -
Lysophospholipase L1 (2-acylglycerophosphotidate, n-C12:0) (periplasm) | 1-dodecanoyl-sn-glycerol 3-phosphate + H2O -> Dodecanoate (n-C12:0) + Glycerol 3-phosphate + H+ | periplasm | 3.1.1.5 | - | -
Phospholipase A2 (phosphatidylglycerol, n-C18:0) (periplasm) | H2O + Phosphatidylglycerol (dioctadecanoyl, n-C18:0) -> 1-Acyl-sn-glycero-3-phosphoglycerol (n-C18:0) + H+ + Octadecanoate (n-C18:0) | periplasm | - | - | -
Lysophospholipase L1 (2-acylglycerophosphoglycerol, n-C18:0) (periplasm) | 1-Acyl-sn-glycero-3-phosphoglycerol (n-C18:0) + H2O -> Glycerophosphoglycerol + H+ + Octadecanoate (n-C18:0) | periplasm | - | - | -

Genes: WP_051658945.1, WP_035369541.1, WP_035369694.1, WP_035369838.1, WP_035369343.1, WP_035368415.1, WP_035369912.1, WP_035369692.1, WP_035369309.1

Subsystem: Glycerophospholipid metabolism